# alpha-Linolenic acid metabolism - Massilia antarctica
KEGG pathway manc00592
Organism: Massilia antarctica (Prokaryotes > Bacteria > Betaproteobacteria > Massilia)
Derived from the reference map by orthology, which does not show that the pathway is active here.
Class: Metabolism > Lipid metabolism

Reactions
* 3-Oxo-OPC8-CoA => OPC6-CoA. OPC6-CoA + Acetyl-CoA <=> CoA + 3-Oxo-OPC8-CoA (R07891, EC 2.3.1.16). Catalysed by acetyl-CoA acyltransferase: IV454_11265, IV454_24345.
* 3-Oxo-OPC6-CoA => OPC4-CoA. OPC4-CoA + Acetyl-CoA <=> CoA + 3-Oxo-OPC6-CoA (R07895, EC 2.3.1.16). Catalysed by acetyl-CoA acyltransferase: IV454_11265, IV454_24345.
* 3-Oxo-OPC4-CoA => (+)-7-Isojasmonic acid CoA. (+)-7-Isojasmonic acid CoA + Acetyl-CoA <=> CoA + 3-Oxo-OPC4-CoA (R07899, EC 2.3.1.16). Catalysed by acetyl-CoA acyltransferase: IV454_11265, IV454_24345.

Other genes on the map
* IV454_06250: phospholipase
